Urea degradation in Pseudomonas azotoformans

Class: Nitrogen metabolism. Proteins placed by automatic annotation (unreviewed entries).

Sub-pathway: CO(2) and NH(3) from urea (urease route)
Step 1 of 1: urease (EC 3.5.1.5). Genes: ureB (BLL37_19165, A0A1V2JEW4), ureA (BLL37_19180, A0A1V2JF66), ureC (BLL37_19160, A0A1V2JGX1)
  urea + 2 H2O + H(+) = hydrogencarbonate + 2 NH4(+) [RHEA:20557]
